A KEGG organism pathway
Organism: Aerococcus urinae (Prokaryotes > Bacteria > Bacilli > Aerococcus)
Projected from a reference pathway through KEGG orthologs, so not all of it need apply to this organism.
Only part of this genome's gene assignments is listed here.

## Genes
AWM73_01050: preprotein translocase subunit SecA [K03070; EC 7.4.2.8]
AWM73_05795: accessory Sec system translocase SecA2 [K03070; EC 7.4.2.8]
AWM73_02210: signal recognition particle [K03106; EC 3.6.5.4]
AWM73_02370: preprotein translocase subunit YajC [K03210]
AWM73_02945: hypothetical protein [K03217]
AWM73_08780: hypothetical protein [K03217]

Name of this pathway: Bacterial secretion system - Aerococcus urinae
KEGG pathway aun03070
Class: Environmental Information Processing > Membrane transport

Gram-negative bacteria secrete a wide range of proteins whose functions include biogenesis of organelles, such as pilli and flagella, nutrient acquisition, virulence, and efflux of drugs and other toxins. Six distinct secretion systems have been shown to mediate protein export through the inner and outer membranes of Gram-negative bacteria. These pathways are highly conserved throughout the Gram-negative bacterial species. In Gram-positive bacteria, secreted proteins are commonly translocated across the single membrane by the Sec pathway or the two-arginine (Tat) pathway.
